A KEGG organism pathway
Organism: Limnoglobus roseus (Prokaryotes > Bacteria > Planctomycetota > Limnoglobus)
Projected from a reference pathway through KEGG orthologs, so not all of it need apply to this organism.

Reaction sequence 1 (genes listed for only part of it)
1) Acetyl-CoA => Pyruvate. 2 Reduced ferredoxin + Acetyl-CoA + CO2 + 2 H+ <=> 2 Oxidized ferredoxin + Pyruvate + CoA (R01196, EC 1.2.7.1, 1.2.7.11). Catalysed by pyruvate ferredoxin oxidoreductase gamma subunit: PX52LOC_02380; 2-oxoglutarate/2-oxoacid ferredoxin oxidoreductase subunit alpha: PX52LOC_04284; 2-oxoglutarate/2-oxoacid ferredoxin oxidoreductase subunit beta: PX52LOC_04285.
2) Pyruvate => Phosphoenolpyruvate. ATP + Pyruvate + Orthophosphate <=> AMP + Phosphoenolpyruvate + Diphosphate (R00206, EC 2.7.9.1). Catalysed by pyruvate, orthophosphate dikinase: PX52LOC_04273.
3) Phosphoenolpyruvate => Oxaloacetate. Orthophosphate + Oxaloacetate <=> H2O + Phosphoenolpyruvate + CO2 (R00345, EC 4.1.1.31). Catalysed by phosphoenolpyruvate carboxylase: PX52LOC_07471.
* Alternative to steps 2-3: Pyruvate => Oxaloacetate. ATP + Pyruvate + HCO3- <=> ADP + Orthophosphate + Oxaloacetate (R00344, EC 6.4.1.1). Catalysed by pyruvate carboxylase: PX52LOC_05454.
4) Oxaloacetate => (S)-Malate. (S)-Malate + NAD+ <=> Oxaloacetate + NADH + H+ (R00342, EC 1.1.1.37). Catalysed by malate dehydrogenase: PX52LOC_05875.
5) (S)-Malate <=> Fumarate. (S)-Malate <=> Fumarate + H2O (R01082, EC 4.2.1.2). Catalysed by fumarate hydratase, class II: fumC (PX52LOC_07388).
6) Fumarate <=> Succinate. Quinone + Succinate <=> Hydroquinone + Fumarate (R02164, EC 1.3.5.1). Catalysed by succinate dehydrogenase flavoprotein subunit: sdhA (PX52LOC_08162); succinate dehydrogenase iron-sulfur subunit: PX52LOC_08163; succinate dehydrogenase cytochrome b subunit: PX52LOC_08161.
7) Succinate => Succinyl-CoA. ATP + Succinate + CoA <=> ADP + Orthophosphate + Succinyl-CoA (R00405, EC 6.2.1.5). Catalysed by succinyl-CoA synthetase alpha subunit: PX52LOC_01595; succinyl-CoA synthetase beta subunit: PX52LOC_01597.
8) Succinyl-CoA => 2-Oxoglutarate. 2 Reduced ferredoxin + Succinyl-CoA + CO2 + 2 H+ <=> 2 Oxidized ferredoxin + 2-Oxoglutarate + CoA (R01197, EC 1.2.7.11, 1.2.7.3). Catalysed by 2-oxoglutarate/2-oxoacid ferredoxin oxidoreductase subunit alpha: PX52LOC_04284; 2-oxoglutarate/2-oxoacid ferredoxin oxidoreductase subunit beta: PX52LOC_04285.
9) 2-Oxoglutarate => Isocitrate. Isocitrate + NADP+ <=> 2-Oxoglutarate + CO2 + NADPH + H+ (R00267, EC 1.1.1.42). Catalysed by isocitrate dehydrogenase: PX52LOC_01084.
10) Isocitrate => cis-Aconitate. Isocitrate <=> cis-Aconitate + H2O (R01900, EC 4.2.1.3). Catalysed by aconitate hydratase: acnA (PX52LOC_08170).
11) cis-Aconitate => Citrate. Citrate <=> cis-Aconitate + H2O (R01325, EC 4.2.1.3). Catalysed by aconitate hydratase: acnA.
12) Citrate => (3S)-Citryl-CoA. Reaction R01322. No gene is listed for this step.
13) (3S)-Citryl-CoA => Oxaloacetate + Acetyl-CoA. Reaction R00354. No gene is listed for this step.

Further reactions
* Acetyl-CoA => Malonyl-CoA. ATP + Acetyl-CoA + HCO3- <=> ADP + Orthophosphate + Malonyl-CoA (R00742, EC 6.4.1.2). Catalysed by acetyl-CoA carboxylase, biotin carboxylase subunit: accC (PX52LOC_02058); acetyl-CoA carboxylase carboxyl transferase subunit alpha: PX52LOC_05506; acetyl-CoA carboxylase carboxyl transferase subunit beta: PX52LOC_01072; acetyl-CoA carboxylase biotin carboxyl carrier protein: PX52LOC_02059.
* Acetoacetyl-CoA => Acetyl-CoA. 2 Acetyl-CoA <=> CoA + Acetoacetyl-CoA (R00238, EC 2.3.1.9). Catalysed by acetyl-CoA C-acetyltransferase: PX52LOC_02338.
* 10-Formyltetrahydrofolate => 5,10-Methenyltetrahydrofolate. 5,10-Methenyltetrahydrofolate + H2O <=> 10-Formyltetrahydrofolate + H+ (R01655, EC 3.5.4.9). Catalysed by methylenetetrahydrofolate dehydrogenase (NADP+) / methenyltetrahydrofolate cyclohydrolase: PX52LOC_05137.
* 5,10-Methenyltetrahydrofolate => 5,10-Methylenetetrahydrofolate. 5,10-Methylenetetrahydrofolate + NADP+ <=> 5,10-Methenyltetrahydrofolate + NADPH (R01220, EC 1.5.1.5). Catalysed by methylenetetrahydrofolate dehydrogenase (NADP+) / methenyltetrahydrofolate cyclohydrolase: PX52LOC_05137.
* 5,10-Methylenetetrahydrofolate => 5-Methyltetrahydrofolate. 5-Methyltetrahydrofolate + NAD+ <=> 5,10-Methylenetetrahydrofolate + NADH + H+ (R07168, EC 1.5.1.54). Catalysed by methylenetetrahydrofolate reductase (NADH): metF (PX52LOC_08248).
* Acetyl phosphate <=> Acetate. ATP + Acetate <=> ADP + Acetyl phosphate (R00315, EC 2.7.2.1). Catalysed by acetate kinase: PX52LOC_03788, PX52LOC_07448, PX52LOC_07601.
* Acetate => Acetyl-CoA. ATP + Acetate + CoA <=> AMP + Diphosphate + Acetyl-CoA (R00235, EC 6.2.1.1). Catalysed by acetyl-CoA synthetase: PX52LOC_01488.

The pathway described above: Carbon fixation pathways in prokaryotes - Limnoglobus roseus
KEGG pathway lrs00720
Class: Metabolism > Energy metabolism
